# RNA processing > RNA surveillance > mRNA deadenylation-dependent decay > mRNA deadenylation

Organism: Allium sativum
Source: MapMan bin assignment (PLAZA 5.0)

RNA processing > RNA surveillance > mRNA deadenylation-dependent decay > mRNA deadenylation > poly(A)-specific ribonuclease (PARN) (1):
Asa1G01265

RNA processing > RNA surveillance > mRNA deadenylation-dependent decay > mRNA deadenylation > CCR4-NOT complex (14):
- Asa1G01624
- Asa2G00399
- Asa2G03165
- Asa3G00271
- Asa4G03547
- Asa4G03548
- Asa4G04841
- Asa5G01200
- Asa5G02762
- Asa5G02764
- Asa7G00491
- Asa7G03827
- Asa8G01344
- Asa8G01397

Identifier: 16.4.2.1
Parent bin: RNA processing > RNA surveillance > mRNA deadenylation-dependent decay
Child terms with annotated genes: RNA processing > RNA surveillance > mRNA deadenylation-dependent decay > mRNA deadenylation > poly(A)-specific ribonuclease (PARN) (1); RNA processing > RNA surveillance > mRNA deadenylation-dependent decay > mRNA deadenylation > CCR4-NOT complex (14)
